UMP biosynthesis via de novo pathway in Eolophus roseicapilla

Class: Pyrimidine metabolism. Proteins placed by automatic annotation (unreviewed entries).

Sub-pathway: orotate from (S)-dihydroorotate (quinone route)
Step 1 of 1: dihydroorotate dehydrogenase (quinone) (EC 1.3.5.2). Genes: Dhodh (EOLROS_R02612, A0A851XZY3)
  (S)-dihydroorotate + a quinone = orotate + a quinol [RHEA:30187]

Sub-pathway: UMP from orotate
Step 2 of 2: orotidine-5'-phosphate decarboxylase (EC 4.1.1.23); orotate phosphoribosyltransferase (EC 2.4.2.10). Genes: Umps (EOLROS_R06372, A0A851XLG0)
  orotidine 5'-phosphate + H(+) = UMP + CO2 [RHEA:11596]
  orotidine 5'-phosphate + diphosphate = orotate + 5-phospho-alpha-D-ribose 1-diphosphate [RHEA:10380]
